Pathway: Starch and sucrose metabolism - Prunus avium (sweet cherry)
KEGG pathway pavi00500
Organism: Prunus avium (sweet cherry) (Eukaryotes > Plants > Eudicots > Rose family)
Derived from the reference map by orthology, which does not show that the pathway is active here.
Class: Metabolism > Carbohydrate metabolism

[Glycogen biosynthesis, glucose-1P => glycogen/starch (module M00854, complete in this genome)]
1) D-Glucose 1-phosphate => UDP-glucose. UTP + D-Glucose 1-phosphate <=> Diphosphate + UDP-glucose (R00289, EC 2.7.7.9). Catalysed by UTP--glucose-1-phosphate uridylyltransferase: 110756058, UGP1 (110765084).
2) UDP-glucose => Amylose. UDP-glucose + Amylose <=> UDP + Amylose (R00292, EC 2.4.1.242). Catalysed by granule-bound starch synthase: 110758897, 110764046.
3) From the substrate of step 1: D-Glucose 1-phosphate => ADP-glucose. ATP + D-Glucose 1-phosphate <=> Diphosphate + ADP-glucose (R00948, EC 2.7.7.27). Catalysed by glucose-1-phosphate adenylyltransferase: ADG1 (110755630), 110756935, 110768823, APL1 (110770338), 110771554.
4) ADP-glucose => Amylose. ADP-glucose + Amylose <=> ADP + Amylose (R02421, EC 2.4.1.21, 2.4.1.242). Catalysed by starch synthase: SS2 (110755538), 110760037, SS3 (110763067), 110763883, SS4 (110766583), SS1 (110767184); granule-bound starch synthase: 110758897, 110764046.
5) Amylose <=> Starch (R02110, EC 2.4.1.18). Catalysed by 1,4-alpha-glucan branching enzyme: EMB2729 (110752841), 110753501, 110753599.

[Further reactions]
Starch => Maltodextrin. Starch + n H2O <=> (n+1) Maltodextrin (R11261, EC 3.2.1.68). Catalysed by isoamylase: DBE1 (110749830), ISA3 (110751967), ISA1 (110766200).
Starch => D-Glucose 1-phosphate. Starch + Orthophosphate <=> Amylose + D-Glucose 1-phosphate (R02111, EC 2.4.1.1). Catalysed by glycogen phosphorylase: 110749864, 110751420, PHS2 (110762478), 110770405; 4-alpha-glucanotransferase: DPE1 (110746607), DPE2 (110755521).
alpha,alpha'-Trehalose 6-phosphate => alpha,alpha-Trehalose. alpha,alpha'-Trehalose 6-phosphate + H2O <=> alpha,alpha-Trehalose + Orthophosphate (R02778, EC 3.1.3.12). Catalysed by trehalose 6-phosphate phosphatase: TPPJ (110747468), TPPG (110753640).
Cellobiose => D-Glucose. Cellobiose + H2O <=> 2 D-Glucose (R00306, EC 3.2.1.21). Catalysed by beta-glucosidase: 110745097, 110751254, 110753734, 110755862, 110755897, 110760036, 110764041, 110764044, 110765657, BGLU42 (110768227), BGLU41 (110768313); beta-glucosidase: 110754417, 110757292, 110762623, 110766232, 110766234; beta-glucosidase: 110746917, 110752746, 110752767, 110763062, 110763105.
Cellulose => Cellodextrin. Cellulose + H2O <=> Cellulose + Cellodextrin (R11307, EC 3.2.1.4). Catalysed by endoglucanase: 110745703, GH9B13 (110749338), 110749375, 110749377, GH9A4 (110749433), 110750334, 110754058, GH9C1 (110754581), 110757359, 110757372, 110758750, GH9C2 (110760608), 110762824, 110764689, 110764746, GH9A1 (110765622).
Cellodextrin => Cellobiose + D-Glucose. Cellodextrin + (n-2) H2O <=> (n-2) D-Glucose + Cellobiose (R02887, EC 3.2.1.21). Catalysed by beta-glucosidase: 110745097, 110751254, 110753734, 110755862, 110755897, 110760036, 110764041, 110764044, 110765657, BGLU42, BGLU41; beta-glucosidase: 110754417, 110757292, 110762623, 110766232, 110766234; beta-glucosidase: 110746917, 110752746, 110752767, 110763062, 110763105.
Cellodextrin <=> Cellobiose (R11308, EC 3.2.1.4). Catalysed by endoglucanase: 110745703, GH9B13, 110749375, 110749377, GH9A4, 110750334, 110754058, GH9C1, 110757359, 110757372, 110758750, GH9C2, 110762824, 110764689, 110764746, GH9A1.
ADP-glucose => D-Glucose 1-phosphate. ADP-glucose + H2O <=> AMP + D-Glucose 1-phosphate (R00951, EC 3.6.1.21). Catalysed by ADP-sugar diphosphatase: NUDX14 (110773493).
Starch <=> Dextrin + Maltose (R02112, EC 3.2.1.1, 3.2.1.2). Catalysed by alpha-amylase: AMY2 (110746651), 110750438, AMY3 (110751428), 110771692, 110771693; beta-amylase: 110744578, 110744607, CT-BMY (110745935), BAM1 (110750857), BMY2 (110752257), BAM5 (110754461), 110766680.
Maltose => D-Glucose. Maltose + H2O <=> 2 D-Glucose (R00028, EC 3.2.1.20). Catalysed by alpha-glucosidase: 110764925, 110764926.
Maltose => D-Glucose + Amylose. Amylose + n D-Glucose <=> n Maltose (R05196, EC 2.4.1.25). Catalysed by 4-alpha-glucanotransferase: DPE1, DPE2.
Maltodextrin => Maltose. Maltodextrin + H2O <=> Maltose (R11262, EC 3.2.1.1, 3.2.1.2). Catalysed by alpha-amylase: AMY2, 110750438, AMY3, 110771692, 110771693; beta-amylase: 110744578, 110744607, CT-BMY, BAM1, BMY2, BAM5, 110766680.
UDP-glucose => D-Glucose 1-phosphate. UDP-glucose + H2O <=> UMP + D-Glucose 1-phosphate (R00287, EC 3.6.1.9). Catalysed by ectonucleotide pyrophosphatase/phosphodiesterase family member 1/3: 110751007.
UDP-glucose => Sucrose 6'-phosphate. UDP-glucose + D-Fructose 6-phosphate <=> UDP + Sucrose 6'-phosphate (R00766, EC 2.4.1.14). Catalysed by sucrose-phosphate synthase: SPS3F (110746034), SPS1F (110752667), ATSPS4F (110755941), 110763790.
Sucrose 6'-phosphate => Sucrose. Sucrose 6'-phosphate + H2O <=> Sucrose + Orthophosphate (R00805, EC 3.1.3.24). Catalysed by sucrose-6-phosphatase: 110749204, 110758071.
Sucrose => D-Glucose + D-Fructose. Sucrose + H2O <=> D-Fructose + D-Glucose (R00801, EC 3.2.1.20, 3.2.1.26). Catalysed by alpha-glucosidase: 110764925, 110764926; beta-fructofuranosidase: 110753678, 110755718, 110759431, 110761051, 110761068, 110761484, 110764756; beta-fructofuranosidase: 110746150, A/N-INVC (110752196), 110757667, 110764985, 110766058.
D-Fructose + UDP-glucose => Sucrose. UDP-glucose + D-Fructose <=> UDP + Sucrose (R00806, EC 2.4.1.13). Catalysed by sucrose synthase: 110745885, 110748673, 110749140, SUS3 (110749336), 110750201, 110750203, 110765091.
Sucrose 6-phosphate => D-Fructose + D-Glucose 6-phosphate. Sucrose 6-phosphate + H2O <=> D-Fructose + D-Glucose 6-phosphate (R03921, EC 3.2.1.26). Catalysed by beta-fructofuranosidase: 110753678, 110755718, 110759431, 110761051, 110761068, 110761484, 110764756; beta-fructofuranosidase: 110746150, A/N-INVC, 110757667, 110764985, 110766058.
1,3-beta-D-Glucan => D-Glucose. 1,3-beta-D-Glucan + H2O <=> D-Glucose + 1,3-beta-D-Glucan (R00308, EC 3.2.1.39). Catalysed by glucan endo-1,3-beta-glucosidase 1/2/3: 110752343, 110762714, 110763085, 110765071; glucan endo-1,3-beta-glucosidase 4: 110744575; glucan endo-1,3-beta-glucosidase 5/6: 110756504, 110766292.
beta-D-Glucoside => D-Glucose. beta-D-Glucoside + H2O <=> D-Glucose + ROH (R03527, EC 3.2.1.21). Catalysed by beta-glucosidase: 110745097, 110751254, 110753734, 110755862, 110755897, 110760036, 110764041, 110764044, 110765657, BGLU42, BGLU41; beta-glucosidase: 110754417, 110757292, 110762623, 110766232, 110766234; beta-glucosidase: 110746917, 110752746, 110752767, 110763062, 110763105.

[Other genes on the map]
110757234: probable alkaline/neutral invertase
110767049: probable alkaline/neutral invertase
110767414: probable alkaline/neutral invertase
110772748: probable alkaline/neutral invertase
TPPB (110759546): probable trehalose-phosphate phosphatase
ATTPPA (110764757): trehalose-phosphate phosphatase
110767173: probable trehalose-phosphate phosphatase

[Modules complete in this genome]
Glycogen biosynthesis, glucose-1P => glycogen/starch (M00854)
